MapMan bin: Lipid metabolism > glycerolipid biosynthesis > phosphatidylglycerol > CDP-diacylglycerol synthase
Species: Chlamydomonas reinhardtii
Database: MapMan bin assignment (PLAZA 5.0)
Identifier: 5.2.7.1
Parent bin: Lipid metabolism > glycerolipid biosynthesis > phosphatidylglycerol

Genes assigned to this bin (2):
- CHLRE_12g489050v5 (uncharacterized protein)
- CHLRE_03g186200v5 (uncharacterized protein)
